LPS O-antigen biosynthesis in Plesiomonas shigelloides 302-73

Class: Bacterial outer membrane biogenesis. Proteins placed by automatic annotation (unreviewed entries).

Member: dTDP-4-dehydrorhamnose reductase (EC 1.1.1.133). Genes: PLESHI_06247 (R8ASM1)
  dTDP-beta-L-rhamnose + NADP(+) = dTDP-4-dehydro-beta-L-rhamnose + NADPH + H(+) [RHEA:21796]
Member: UDP-N-acetylglucosamine--undecaprenyl-phosphate N-acetylglucosaminephosphotransferase (EC 2.7.8.33). Genes: wecA (PLESHI_07186, R8AS12)
  di-trans,octa-cis-undecaprenyl phosphate + UDP-N-acetyl-alpha-D-glucosamine = N-acetyl-alpha-D-glucosaminyl-di-trans,octa-cis-undecaprenyl diphosphate + UMP [RHEA:28090]
